EMBL GEMs Diaphorobacter polyhydroxybutyrativorans SL 205: Reactions with no subsystem
Organism: Diaphorobacter polyhydroxybutyrativorans SL 205
20 reactions and 15 genes.

1. Alcohol dehydrogenase (ethanol, NADP) (ALCD2yi), EC 1.1.1.71
   Acetaldehyde + H+ + NADPH -> Ethanol + NADP+  (cytosol)
   Genes: BA022_RS10190 [WP_058130996_1]

2. Alcohol dehydrogenase (propanol) (ALCD3), EC 1.1.1.202
   NAD+ + 1-Propanol <-> H+ + NADH + Propanal  (cytosol)
   Genes: BA022_RS03325 [WP_088886558_1]

3. Acetaldehyde:ferredoxin oxidoreductase (AOR_CL)
   Acetaldehyde + H2O + Ferredoxin (oxidized form 4:2) -> Acetate + 3 H+ + Ferredoxin (reduced form 4:2)  (cytosol)
   Genes: BA022_RS16460 [WP_088888177_1]

4. Arsenate reductase (thioredoxin) (ASR2), EC 1.20.4.4
   Arsenate + Reduced thioredoxin -> Arsenite + H2O + Oxidized thioredoxin  (cytosol)
   Genes: BA022_RS07450 [WP_088887049_1]

5. CYSS2, EC 2.5.1.47
   O-Acetyl-L-serine + Thiosulfate -> Acetate + S-Sulfo-L-cysteine  (cytosol)
   Genes: cysM [WP_047350540_1]

6. 3 hydroxyacyl CoA dehydratase  3 hydroxydodecanoyl CoA (ECOAH5_2)
   (S)-3-Hydroxydodecanoyl-CoA <-> H2O + Trans Dodec 2 enoyl CoA  (cytosol)
   Genes: BA022_RS05765 [WP_015913244_1]

7. NAD(P)H-flavin oxidoreductase (FLDO), EC 1.5.1.39
   Reduced FMN + NADP+ -> FMN + H+ + NADPH  (cytosol)
   Genes: BA022_RS06615 [WP_011805547_1]

8. Glutaredoxin reductase (GRXR), EC 1.8.4.2
   Glutaredoxin (oxidized) + 2 Reduced glutathione -> Glutaredoxin (reduced) + Oxidized glutathione  (cytosol)
   Genes: grxD [WP_011804293_1] or grxC [WP_011806601_1]

9. Glutathione peroxidase (GTHPe_1)
   Oxidized glutathione + 2 H2O <-> 2 Reduced glutathione + Hydrogen peroxide  (extracellular space)
   Genes: BA022_RS14310 [WP_088887893_1]

10. 3 hydroxyacyl CoA dehydrogenase  acetoacetyl CoA (HACD1_2)
   Acetoacetyl-CoA + H+ + NADH <-> NAD+ + S 3 Hydroxybutyryl CoA  (cytosol)
   Genes: BA022_RS12330 [WP_088887666_1] or BA022_RS12860 [WP_088887740_1]

11. 3 hydroxyacyl CoA dehydratase  3 hydroxybutanoyl CoA (ECOAH1_2)
   S 3 Hydroxybutyryl CoA <-> Crotonoyl-CoA + H2O  (cytosol)
   Genes: BA022_RS05765 [WP_015913244_1]

12. 3-ketoacyl-CoA thiolase (KAT2), EC 2.3.1.9
   3-Oxohexanoyl-CoA + CoA -> Acetyl-CoA + Butanoyl-CoA  (cytosol)
   Genes: BA022_RS14655 [WP_088887944_1] or BA022_RS17490 [WP_088888289_1]

13. Hydroxymethylglutaryl CoA synthase (ir) (HMGCOASi), EC 2.3.3.10
   Acetoacetyl-CoA + Acetyl-CoA + H2O -> CoA + H+ + Hydroxymethylglutaryl CoA  (cytosol)

14. 3-ketoacyl-CoA thiolase (KAT3), EC 2.3.1.9
   3-Oxooctanoyl-CoA + CoA -> Acetyl-CoA + Hexanoyl-CoA (n-C6:0CoA)  (cytosol)
   Genes: BA022_RS14655 [WP_088887944_1]

15. 3-ketoacyl-CoA thiolase (KAT4), EC 2.3.1.9
   3-Oxodecanoyl-CoA + CoA -> Acetyl-CoA + Octanoyl-CoA (n-C8:0CoA)  (cytosol)
   Genes: BA022_RS14655 [WP_088887944_1]

16. 3-ketoacyl-CoA thiolase (KAT5), EC 2.3.1.9
   3-Oxododecanoyl-CoA + CoA -> Acetyl-CoA + Decanoyl-CoA (n-C10:0CoA)  (cytosol)
   Genes: BA022_RS14655 [WP_088887944_1]

17. 3-ketoacyl-CoA thiolase (KAT6), EC 2.3.1.9
   3-Oxotetradecanoyl-CoA + CoA -> Acetyl-CoA + Dodecanoyl-CoA (n-C12:0CoA)  (cytosol)
   Genes: BA022_RS14655 [WP_088887944_1]

18. 3-ketoacyl-CoA thiolase (KAT7), EC 2.3.1.9
   3-Oxohexadecanoyl-CoA + CoA -> Acetyl-CoA + Tetradecanoyl-CoA (n-C14:0CoA)  (cytosol)
   Genes: BA022_RS14655 [WP_088887944_1]

19. Phosphoglycerate mutase (PGM_1), EC 5.4.2.12
   3-Phospho-D-glycerate <-> D-Glycerate 2-phosphate  (cytosol)
   Genes: BA022_RS12730 [WP_011803951_1]

20. Biomass reaction (Growth)
   0.000215957 10-Formyltetrahydrofolate + 0.497466 L-Alanine + 0.000215957 S-Adenosyl-L-methionine + 0.286451 L-Arginine + 0.233442 L-Asparagine + 0.233442 L-Aspartate + 52.4155 ATP + 0.00504062 Calcium + 0.00504062 Chloride + 0.000557809 CoA + 9.68419e-05 Co2+ + 0.129292 CTP + 0.000686609 Cu2+ + 0.0886878 L-Cysteine + 0.0253397 DATP + 0.0261638 DCTP + 0.0261638 DGTP + 0.0253397 DTTP + 0.000215957 FAD + 0.00650293 Fe2+ + 0.00756142 Fe3+ + 0.254849 L-Glutamine + 0.254849 L-Glutamate + 0.59329 Glycine + 0.208303 GTP + 47.0666 H2O + 0.0917461 L-Histidine + 0.281354 L-Isoleucine + 0.189029 Potassium + 0.436303 L-Leucine + 0.332324 L-Lysine + 0.148832 L-Methionine + 0.00840103 Magnesium + 0.000215957 5,10-Methylenetetrahydrofolate + 0.000669178 Mn2+ + 9.68419e-05 Menaquinol 8 + 0.00177318 NAD+ + 0.000432883 NADP+ + 0.179414 L-Phenylalanine + 0.214074 L-Proline + 0.000215957 Pyridoxal 5'-phosphate + 0.000215957 Riboflavin + 0.208977 L-Serine + 0.004201 Sulfate + 0.000215957 5,6,7,8-Tetrahydrofolate + 0.000215957 Thiamine diphosphate + 0.245675 L-Threonine + 0.0550478 L-Tryptophan + 0.133541 L-Tyrosine + 0.0968419 Undecaprenyl-diphospho-N-acetylmuramoyl-(N-acetylglucosamine)-L-ala-D-glu-meso-2,6-diaminopimeloyl-D-ala-D-ala + 0.139553 UTP + 0.409798 L-Valine + 0.000330231 Zinc -> 52.2462 ADP + 52.2462 H+ + 52.242 Phosphate + 0.749462 Diphosphate  (cytosol)